One subsystem of AGORA2 Bifidobacterium choerinum DSM 20434, a genome-scale metabolic model of Bifidobacterium choerinum DSM 20434, version 2.01: 4 reactions and 3 genes.

reaction | equation | compartment | EC | gene rule | PMID
Adenine Phosphoribosyltransferase | Adenine + 5-Phospho-alpha-D-ribose 1-diphosphate → AMP + Diphosphate | cytosol | 2.4.2.7, 2.4.2.8 | K312_RS0101430 | -
Guanine Phosphoribosyltransferase | Guanine + 5-Phospho-alpha-D-ribose 1-diphosphate → GMP + Diphosphate | cytosol | 2.4.2.22, 2.4.2.7, 2.4.2.8 | K312_RS0101055 | -
Hypoxanthine Phosphoribosyltransferase (Hypoxanthine) | Hypoxanthine + 5-Phospho-alpha-D-ribose 1-diphosphate → IMP + Diphosphate | cytosol | 2.4.2.8 | K312_RS0101055 | -
uracil phosphoribosyltransferase | 5-Phospho-alpha-D-ribose 1-diphosphate + uracil → Diphosphate + UMP | cytosol | 2.4.2.9 | K312_RS0107120 and unknown gene | -

Subsystem: Nucleotide salvage pathway